Malonyl-CoA biosynthesis in Legionella israelensis

Class: Lipid metabolism. Proteins placed by automatic annotation (unreviewed entries).

Sub-pathway: malonyl-CoA from acetyl-CoA
Step 1 of 1: biotin carboxylase (EC 6.3.4.14). Genes: Lisr_2648 (A0A0W0V2U6)
  N(6)-biotinyl-L-lysyl-[protein] + hydrogencarbonate + ATP = N(6)-carboxybiotinyl-L-lysyl-[protein] + ADP + phosphate + H(+) [RHEA:13501]
Step 1 of 1: acetyl-CoA carboxytransferase (EC 2.1.3.15). Genes: accD (Lisr_1668, A0A0W0VKX9), accA (Lisr_0318, A0A0W0WMQ6)
  N(6)-carboxybiotinyl-L-lysyl-[protein] + acetyl-CoA = N(6)-biotinyl-L-lysyl-[protein] + malonyl-CoA [RHEA:54728]
